Carbohydrate-active enzymes of one genome, by CAZy family (locus or protein name [GenBank protein]).
Glycoside Hydrolases (GH) in 67 proteins; GlycosylTransferases (GT) in 41 proteins; Polysaccharide Lyases (PL) in 1 proteins; Carbohydrate Esterases (CE) in 6 proteins; Carbohydrate-Binding Modules (CBM) in 13 proteins

GH1 (7): AL497_20215 [AMQ61932.1]; AL497_05405 [AMQ59201.1]; AL497_16880 [AMQ61317.1]; AL497_01690 [AMQ58509.1]; AL497_21115 [AMQ62105.1]; AL497_04300 [AMQ58993.1]; AL497_02895 [AMQ58736.1]
GH2 (2): AL497_06375 (EbgA) [AMQ59387.1]; AL497_20695 (LacZ) [AMQ62025.1]
GH3 (3): AL497_01650 [AMQ62714.2]; AL497_18570 [AMQ61634.1]; AL497_23465 [AMQ62551.1]
GH4 (5): AL497_08200 [AMQ59726.1]; AL497_23615 [AMQ62579.1]; AL497_10515 [AMQ60135.1]; AL497_10150 [AMQ60068.1]; AL497_07545 [AMQ62745.1]
GH5+CBM35 (1): AL497_21120 [AMQ62106.1]
GH8 (1): AL497_11130 [AMQ60253.1]
GH13 (4): AL497_07535 [AMQ59602.1]; AL497_10900 (MalS) [AMQ60209.1]; AL497_21025 [AMQ62088.1]; AL497_00530 [AMQ58302.1]
GH18 (1): AL497_23780 [AMQ62612.1]
GH18+CBM5 (2): AL497_15790 [AMQ61129.1]; AL497_13005 [AMQ60605.1]
GH20 (1): AL497_07515 [AMQ59598.1]
GH23 (5): AL497_03170 [AMQ62722.1]; AL497_08425 [AMQ59770.1]; AL497_12870 [AMQ60579.1]; AL497_05785 (MltC) [AMQ59274.1]; AL497_24120 (EmtA) [AMQ62674.1]
GH23+CBM50+CBM50 (1): AL497_14070 (MltD) [AMQ60802.1]
GH24 (2): AL497_11190 [AMQ60264.1]; AL497_03610 [AMQ58865.1]
GH28 (1): AL497_02910 [AMQ58739.1]
GH31 (2): AL497_10465 [AMQ60125.1]; AL497_16905 [AMQ61322.1]
GH32 (2): AL497_04900 [AMQ62735.2]; AL497_17700 [AMQ61472.1]
GH33 (1): AL497_20790 [AMQ62043.1]
GH36 (1): AL497_06640 [AMQ59439.1]
GH37 (2): AL497_11200 (TreF) [AMQ60266.1]; AL497_24110 (TreA) [AMQ62672.1]
GH39 (1): AL497_01325 [AMQ62708.1]
GH43 (1): AL497_13580 [AMQ60714.1]
GH43+CBM91 (1): AL497_22835 [AMQ62431.1]
GH63 (1): AL497_06400 [AMQ59392.1]
GH73 (1): AL497_17845 (FlgJ) [AMQ61501.1]
GH77 (1): AL497_11685 (MalQ) [AMQ60356.1]
GH88 (1): AL497_05885 [AMQ59293.1]
GH102 (1): AL497_04745 (MltA) [AMQ59080.1]
GH103 (1): AL497_04220 [AMQ58977.2]
GH105 (2): AL497_00375 [AMQ58276.1]; AL497_02920 [AMQ58741.1]
GH108 (2): AL497_23190 [AMQ62499.1]; AL497_12995 [AMQ60603.1]
GH154 (1): AL497_05895 [AMQ59295.1]
GH186 (2): AL497_18370 (MdoG) [AMQ61594.1]; AL497_22375 (MdoD) [AMQ62344.1]
GHnc (3): AL497_00935 [AMQ58374.2]; AL497_10905 [AMQ60210.1]; AL497_18525 [AMQ61625.1]
GT1 (1): AL497_05855 [AMQ59287.1]
GT2 (9): AL497_18375 [AMQ61595.1]; AL497_11415 [AMQ60306.1]; AL497_11120 (BcsA) [AMQ60251.1]; AL497_10690 [AMQ60168.1]; AL497_08155 [AMQ59717.1]; AL497_10765 [AMQ60183.1]; AL497_10710 [AMQ60172.1]; AL497_11340 [AMQ60291.1]; AL497_14230 [AMQ60831.1]
GT4 (10): AL497_14220 [AMQ60829.1]; AL497_14225 [AMQ60830.1]; AL497_17620 [AMQ61458.1]; AL497_01330 [AMQ58444.1]; AL497_10720 [AMQ60174.1]; AL497_01270 [AMQ58433.1]; AL497_01275 [AMQ58434.1]; AL497_01350 [AMQ58448.1]; AL497_10725 [AMQ60175.2]; AL497_01355 [AMQ58449.1]
GT4+GT4 (1): AL497_01280 [AMQ58435.1]
GT5 (1): AL497_11645 (GlgA) [AMQ60348.1]
GT9 (3): AL497_10730 [AMQ60176.1]; AL497_10735 [AMQ60177.1]; AL497_10740 [AMQ60178.1]
GT19 (1): AL497_13915 (LpxB) [AMQ60778.1]
GT20 (1): AL497_00390 [AMQ58279.1]
GT26 (1): AL497_09635 [AMQ59975.1]
GT28 (1): AL497_13480 (MurG) [AMQ60695.1]
GT30 (1): AL497_10695 [AMQ60169.1]
GT35 (2): AL497_11680 [AMQ60355.1]; AL497_11650 [AMQ60349.1]
GT51 (4): AL497_06960 (MtgA) [AMQ59499.1]; AL497_11820 (MrcA) [AMQ60381.1]; AL497_13755 (MrcB) [AMQ60747.1]; AL497_03035 [AMQ58762.1]
GT56 (1): AL497_09645 [AMQ59977.1]
GT83 (1): AL497_11355 (ArnT) [AMQ60294.1]
GT119 (2): AL497_13475 [AMQ60694.1]; AL497_16000 [AMQ61167.1]
GT120 (1): AL497_09640 [AMQ59976.1]
PL22 (1): AL497_19160 [AMQ61739.1]
CE4 (1): AL497_21380 [AMQ62153.1]
CE4+GH153 (1): AL497_08150 (PgaB) [AMQ59716.1]
CE8 (1): AL497_16615 [AMQ61267.1]
CE9 (2): AL497_16160 (NagA) [AMQ61190.1]; AL497_06625 [AMQ59436.1]
CE11 (1): AL497_13510 (LpxC) [AMQ60701.1]
CBM34+GH13 (1): AL497_14665 [AMQ60913.2]
CBM48+GH13 (2): AL497_11630 [AMQ60345.1]; AL497_11635 [AMQ60346.1]
CBM50 (4): AL497_05315 [AMQ59183.1]; AL497_00285 [AMQ58259.1]; AL497_04520 (NlpD) [AMQ59037.1]; AL497_05915 [AMQ59299.1]
CBMnc (1): AL497_19480 [AMQ61799.1]

Together, these records describe Klebsiella aerogenes FDAARGOS_139.